Purine synthesis in Blautia luti ERR1022337
Subsystem of AGORA2 Blautia luti ERR1022337, a genome-scale metabolic model of Blautia luti ERR1022337, version 2.01. It holds 11 reactions and 10 genes.

1. adenylsuccinate lyase (ADSL1r), EC 4.3.2.2
   N6-(1,2-Dicarboxyethyl)-AMP <-> AMP + Fumarate  (cytosol)
   Genes: ERR1022337.contigs.RAST.CDS.3095

2. adenylosuccinate lyase (ADSL2r), EC 4.3.2.2
   (S)-2-[5-Amino-1-(5-phospho-D-ribosyl)imidazole-4-carboxamido]succinate <-> 5-Amino-1-(5-Phospho-D-ribosyl)imidazole-4-carboxamide + Fumarate  (cytosol)
   Genes: ERR1022337.contigs.RAST.CDS.3095

3. Phosphoribosylaminoimidazolecarboxamide Formyltransferase (AICART), EC 2.1.2.3
   10-Formyltetrahydrofolate + 5-Amino-1-(5-Phospho-D-ribosyl)imidazole-4-carboxamide <-> 5-Formamido-1-(5-phospho-D-ribosyl)imidazole-4-carboxamide + 5,6,7,8-Tetrahydrofolate  (cytosol)
   Genes: ERR1022337.contigs.RAST.CDS.880 and ERR1022337.contigs.RAST.CDS.880

4. IMP Cyclohydrolase (IMPC), EC 2.1.2.3, 3.5.4.10
   H2O + IMP <-> 5-Formamido-1-(5-phospho-D-ribosyl)imidazole-4-carboxamide  (cytosol)
   Genes: ERR1022337.contigs.RAST.CDS.880 and ERR1022337.contigs.RAST.CDS.880

5. Glutamine Phosphoribosyldiphosphate Amidotransferase (GLUPRT), EC 2.4.2.14
   L-glutamine + H2O + 5-Phospho-alpha-D-ribose 1-diphosphate -> L-glutamate + Diphosphate + 5-Phospho-beta-D-ribosylamine  (cytosol)
   Genes: ERR1022337.contigs.RAST.CDS.2636 or ERR1022337.contigs.RAST.CDS.704

6. phosphoribosylglycinamide synthetase (PRAGS), EC 6.3.4.13
   ATP + Glycine + 5-Phospho-beta-D-ribosylamine -> ADP + N1-(5-Phospho-D-ribosyl)glycinamide + H+ + phosphate  (cytosol)
   Genes: ERR1022337.contigs.RAST.CDS.48

7. phosphoribosylglycinamide formyltransferase, irreversible (GARFTi), EC 2.1.2.2
   10-Formyltetrahydrofolate + N1-(5-Phospho-D-ribosyl)glycinamide -> N2-Formyl-N1-(5-phospho-D-ribosyl)glycinamide + H+ + 5,6,7,8-Tetrahydrofolate  (cytosol)
   Genes: ERR1022337.contigs.RAST.CDS.49

8. Phosphoribosylformylglycinamidine Synthase (PRFGS), EC 6.3.5.3
   ATP + N2-Formyl-N1-(5-phospho-D-ribosyl)glycinamide + L-glutamine + H2O -> ADP + 2-(Formamido)-N1-(5-phospho-D-ribosyl)acetamidine + L-glutamate + H+ + phosphate  (cytosol)
   Genes: unknown gene and ERR1022337.contigs.RAST.CDS.3232 and ERR1022337.contigs.RAST.CDS.3232

9. phosphoribosylaminoimidazole synthase (PRAIS), EC 6.3.3.1
   ATP + 2-(Formamido)-N1-(5-phospho-D-ribosyl)acetamidine -> ADP + 5-amino-1-(5-phospho-D-ribosyl)imidazole + 2 H+ + phosphate  (cytosol)
   Genes: ERR1022337.contigs.RAST.CDS.50

10. Phosphoribosylaminoimidazole carboxylase (AIRC4), EC 4.1.1.21
   5-amino-1-(5-phospho-D-ribosyl)imidazole + ATP + Bicarbonate -> 5-amino-1-(5-phospho-D-ribosyl)imidazole-4-carboxylate + ADP + H+ + phosphate  (cytosol)
   Genes: ERR1022337.contigs.RAST.CDS.51 and unknown gene

11. phosphoribosylaminoimidazolesuccinocarboxamide synthase (PRASCSi), EC 6.3.2.6
   5-amino-1-(5-phospho-D-ribosyl)imidazole-4-carboxylate + L-aspartate + ATP -> (S)-2-[5-Amino-1-(5-phospho-D-ribosyl)imidazole-4-carboxamido]succinate + ADP + H+ + phosphate  (cytosol)
   Genes: ERR1022337.contigs.RAST.CDS.1654